# mRNA surveillance pathway - Saccharolobus caldissimus
KEGG pathway scas03015
Organism: Saccharolobus caldissimus (Prokaryotes > Archaea > Thermoproteota > Saccharolobus)
Projected from a reference pathway through KEGG orthologs, so not all of it need apply to this organism.
Only part of this genome's gene assignments is listed here.
Class: Genetic Information Processing > Translation

The mRNA surveillance pathway is a quality control mechanism that detects and degrades abnormal mRNAs. These pathways include nonsense-mediated mRNA decay (NMD), nonstop mRNA decay (NSD), and no-go decay (NGD). NMD is a mechanism that eliminates mRNAs containing premature translation-termination codons (PTCs). In vertebrates, PTCs trigger efficient NMD when located upstream of an exon junction complex (EJC). Upf3, together with Upf1 and Upf2, may signal the presence of the PTC to the 5'end of the transcript, resulting in decapping and rapid exonucleolytic digestion of the mRNA. In the NSD pathway, which targets mRNAs lacking termination codons, the ribosome is believed to translate through the 3' untranslated region and stall at the end of the poly(A) tail. NSD involves an eRF3-like protein, Ski7p, which is hypothesized to bind the empty A site of the ribosome and recruit the exosome to degrade the mRNA from the 3' end. NGD targets mRNAs with stalls in translation elongation for endonucleolytic cleavage in a process involving the Dom34 and Hbs1 proteins.

[Genes]
SACC_19490: peptide chain release factor subunit 1 [K03265]
SACC_32660: protein pelota [K06965]
